4-hydroxyphenylacetate degradation in Morganella psychrotolerans

Class: Aromatic compound metabolism. Proteins placed by automatic annotation (unreviewed entries).

Sub-pathway: pyruvate and succinate semialdehyde from 4-hydroxyphenylacetate
Step 1 of 7: flavin reductase (NADH) (EC 1.5.1.36). Genes: AYY18_07530 (A0A1B8HB98)
  a reduced flavin + NAD(+) = an oxidized flavin + NADH + 2 H(+) [RHEA:31303]
